S-adenosyl-L-methionine biosynthesis in Tigriopus californicus

Class: Amino-acid biosynthesis. Proteins placed by automatic annotation (unreviewed entries).

Sub-pathway: S-adenosyl-L-methionine from L-methionine
Step 1 of 1: methionine adenosyltransferase (EC 2.5.1.6). Genes: TCAL_04795 (A0A553PS98)
  L-methionine + ATP + H2O = S-adenosyl-L-methionine + phosphate + diphosphate [RHEA:21080]

Not placed at a step:
Other members. Genes: TCAL_00912 (A0A553P7T7)
